Prephenate biosynthesis in Rhodotorula taiwanensis

Class: Metabolic intermediate biosynthesis. Proteins placed by automatic annotation (unreviewed entries).

Sub-pathway: prephenate from chorismate
Step 1 of 1: chorismate mutase (EC 5.4.99.5). Genes: BMF94_0359 (A0A2S5BIA7)
  chorismate = prephenate [RHEA:13897]
